One subsystem of EMBL GEMs Paenibacillus tianmuensis CGMCC 1 8946, a genome-scale metabolic model of Paenibacillus tianmuensis CGMCC 1 8946: 9 reactions and 7 genes.
The model file names no subsystems; reactions are grouped by the subsystem or pathway that their identifiers have in BiGG, VMH, KEGG or MetaCyc, so a group may be only a fragment of its pathway.

1. L-alanine dehydrogenase, EC 1.4.1.1
   L-Alanine + H2O + NAD+ → H+ + NADH + Ammonium + Pyruvate  (cytosol)
   Genes: WP_090665664.1 or WP_090673550.1

2. Citramalate synthase
   Acetyl-CoA + H2O + Pyruvate → CoA + H+ + Citramalate  (cytosol)
   Genes: WP_090672502.1

3. Citramalate dehydratase
   Citramalate ⇌ H2O + Citraconate  (cytosol)

4. 3-methylmalate hydratase, EC 4.2.1.35
   H2O + Citraconate ⇌ D-erythro-3-Methylmalate  (cytosol)

5. 3-methylmalate dehydrogenase, EC 1.1.1
   NAD+ + D-erythro-3-Methylmalate → H+ + NADH + 2-methyl-3-oxosuccinate  (cytosol)
   Genes: WP_090675891.1

6. 2-methyl-3-oxosuccinate decarboxylation, EC 4.1.1.3
   H+ + 2-methyl-3-oxosuccinate → 2-Oxobutanoate + CO2  (cytosol)
   Genes: none (spontaneous)

7. Glutamate synthase (Ferredoxin)
   2-Oxoglutarate + L-Glutamine + 2 H+ + Ferredoxin (reduced form 4:2) → 2 L-Glutamate + Ferredoxin (oxidized form 4:2)  (cytosol)
   Genes: WP_090675247.1

8. Ornithine transacetylase, EC 2.3.1.35
   N2-Acetyl-L-ornithine + L-Glutamate ⇌ N-Acetyl-L-glutamate + Ornithine  (cytosol)
   Genes: WP_090667931.1 or WP_090674331.1

9. Pyridoxal-5-phosphate synthase
   Glyceraldehyde 3-phosphate + L-Glutamine + Alpha-D-Ribose 5-phosphate → L-Glutamate + H+ + 3 H2O + Phosphate + Pyridoxal 5'-phosphate  (cytosol)

Genes: WP_090675891.1, WP_090665664.1, WP_090673550.1, WP_090672502.1, WP_090675247.1, WP_090667931.1, WP_090674331.1

Subsystem: Amino Acid Metabolism